DNA replication in Dissulfurirhabdus thermomarina

Class: Genetic information processing. Proteins placed by automatic annotation (unreviewed entries).

Member: ribonucleoside-diphosphate reductase (EC 1.17.4.1). Genes: G3N55_03175 (A0A6N9TKT5), G3N55_05050 (A0A6N9TLQ3)
  a 2'-deoxyribonucleoside 5'-diphosphate + [thioredoxin]-disulfide + H2O = a ribonucleoside 5'-diphosphate + [thioredoxin]-dithiol [RHEA:23252]
